A KEGG organism pathway
Organism: Pectobacterium aquaticum (Prokaryotes > Bacteria > Enterobacteria > Pectobacterium)
Projected from a reference pathway through KEGG orthologs, so not all of it need apply to this organism.

Genes
  wecA (DMB82_0013900): UDP-N-acetylglucosamine--undecaprenyl-phosphate N-acetylglucosaminephosphotransferase [K02851; EC 2.7.8.33, 2.7.8.35]
  wecA (DMB82_0019250): UDP-N-acetylglucosamine--undecaprenyl-phosphate N-acetylglucosaminephosphotransferase [K02851; EC 2.7.8.33, 2.7.8.35]

The pathway described above: O-Antigen repeat unit biosynthesis - Pectobacterium aquaticum
KEGG pathway paqu00542
Class: Metabolism > Glycan biosynthesis and metabolism
